RNA processing > RNA modification > tRNA methylation > tRNA cytidine-methyltransferase (TRM140)
Triticum turgidum, MapMan bin assignment (PLAZA 5.0)

Identifier: 16.5.7.13
Parent bin: RNA processing > RNA modification > tRNA methylation

Genes assigned to this bin (2):
- TRITD4Bv1G193650
- TRITD5Av1G244880
